Chlorella Ohadii GEM (fayazsoleymani/c_ohadii_GEM): ethylene biosynthesis V (engineered)
Organism: Chlorella ohadii
7 reactions and 15 genes.

reaction | equation | compartment | EC | gene rule | PMID
PEPCARBOX-RXN: phosphoenolpyruvate carboxylase | phosphoenolpyruvate + hydrogencarbonate => phosphate + oxaloacetate | cytoplasm | 4.1.1.31 | KAI7846334.1 or KAI7840424.1 or KAI7840423.1 | -
2PGADEHYDRAT-RXN: phosphoglycerate enolase;phosphopyruvate hydratase | phosphoenolpyruvate + H2O => 2-phospho-D-glycerate | cytoplasm | 4.2.1.11 | KAI7836164.1 | -
3PGAREARR-RXN: 2,3-bisphosphoglycerate-independent phosphoglycerate mutase;2,3-bisphosphoglycerate-dependent phosphoglycerate mutase;cofactor-independent phosphoglycerate mutase | 2-phospho-D-glycerate => 3-phospho-D-glycerate | cytoplasm | 5.4.2.12 | KAI7842857.1 or KAI7837955.1 or KAI7845742.1 | -
ISOCITDEH-RXN: NADP+-dependent isocitrate dehydrogenase;NADP-dependent isocitrate dehydrogenase | 2-oxoglutarate + CO2 + NADPH => NADP+ + D-threo-isocitrate | cytoplasm | 1.1.1.42 | KAI7835418.1 | -
CITSYN-RXN: citrate synthase | oxaloacetate + H2O + acetyl-CoA => citrate + H+ + CoA | mitochondrion | 2.3.3.3, 2.3.3.16, 2.3.3.1 | KAI7838041.1 or KAI7838690.1 or KAI7837259.1 or KAI7838692.1 or KAI7839387.1 or KAI7838691.1 | - Closed in the default model.
ACONITATEDEHYDR-RXN: citrate dehydratase;aconitase;aconitate hydratase;citrate hydro-lyase;citrate hydro-lyase (cis-aconitate-forming);Cytoplasmic aconitate hydratase | citrate => H2O + cis-Aconitate | mitochondrion | - | KAI7840319.1 | - Closed in the default model.
ACONITATEHYDR-RXN: D-threo-isocitrate hydro-lyase (cis-aconitate-forming);aconitate hydratase;aconitase | H2O + cis-Aconitate => D-threo-isocitrate | mitochondrion | - | KAI7840319.1 | - Closed in the default model.

Genes: KAI7846334.1, KAI7840424.1, KAI7840423.1, KAI7842857.1, KAI7837955.1, KAI7845742.1, KAI7836164.1, KAI7835418.1, KAI7838041.1, KAI7838690.1, KAI7837259.1, KAI7838692.1, KAI7839387.1, KAI7838691.1, KAI7840319.1